MapMan bin: Protein biosynthesis > organelle machinery > plastidial ribosome > small ribosomal subunit proteome > component psRPS2
Species: Helianthus annuus
Database: MapMan bin assignment (PLAZA 5.0)
Identifier: 17.7.2.2.2
Parent bin: Protein biosynthesis > organelle machinery > plastidial ribosome > small ribosomal subunit proteome

Genes assigned to this bin (7):
HanXRQChr00c0313g0573451 HanXRQChr00c0601g0576521 HanXRQChr08g0210191 HanXRQChr10g0282511 HanXRQChr11g0326621 HanXRQChr13g0415481 HanXRQCPg0579811
